Peptidoglycan recycling in Candidatus Gullanella endobia

Class: Cell wall biogenesis. Proteins placed by automatic annotation (unreviewed entries).

Member: UDP-N-acetylmuramate L-alanyl-gamma-D-glutamyl-meso-2,6-diaminoheptanedioate ligase (EC 6.3.2.45). Genes: mpl (FVIR_GE00255, A0A143WQW3)
  UDP-N-acetyl-alpha-D-muramate + L-alanyl-gamma-D-glutamyl-meso-2,6-diaminopimelate + ATP = UDP-N-acetyl-alpha-D-muramoyl-L-alanyl-gamma-D-glutamyl-meso-2,6-diaminopimelate + ADP + phosphate + H(+) [RHEA:29563]
